Organism: Amborella trichopoda

Inferred computationally, by protein orthology, from the curated rice pathway; names of forms and residue numbers follow that pathway's proteins.

Steps:

Step 1. Arginine decarboxylase
Reaction: L-Arg => CO2 + AGM
Location: cytosol
Catalysed by: ADC2, arginine decarboxylase activity (EC 4.1.1.19)
Where:
  L-Arg = L-argininium(1+)
  AGM = agmatinium(2+)
Leads on, in another pathway, to: Agmatine deiminase

Members (1): ADC2

These steps make up the pathway: Putrescine biosynthesis I
Plant Reactome R-ATR-1119447; GO: obsolete putrescine biosynthetic process from arginine (GO:0033388)

Part of: Amine and polyamine biosynthesis